One subsystem of EMBL GEMs Clostridium frigidicarnis DSM 12271, a genome-scale metabolic model of Clostridium frigidicarnis DSM 12271: 55 reactions and 1 gene.
The model file names no subsystems; reactions are grouped by the subsystem or pathway that their identifiers have in BiGG, VMH, KEGG or MetaCyc, so a group may be only a fragment of its pathway.

reaction | equation | compartment | EC | gene rule | PMID
3 hydroxyphenylacetic acid transport via diffusion extracellular to periplasm | 3 Hydroxyphenylacetic acid [extracellular space] <=> 3 Hydroxyphenylacetic acid [periplasm] | several | - | - | -
LalaDgluMdapDala (pentapeptide) transport via diffusion (extracellular to periplasm) | L-alanine-D-glutamate-meso-2,6-diaminoheptanedioate-D-alanine [extracellular space] <=> L-alanine-D-glutamate-meso-2,6-diaminoheptanedioate-D-alanine [periplasm] | several | - | - | -
Acetate transport via diffusion (extracellular to periplasm) | Acetate [extracellular space] <=> Acetate [periplasm] | several | - | WP_090042828.1 | -
Adenine transport via diffusion (extracellular to periplasm) | Adenine [extracellular space] <=> Adenine [periplasm] | several | - | - | -
GlcNAc-anhMurNAc transport via diffusion (extracellular to periplasm) | N-Acetyl-D-glucosamine(anhydrous)N-Acetylmuramic acid [extracellular space] <=> N-Acetyl-D-glucosamine(anhydrous)N-Acetylmuramic acid [periplasm] | several | - | - | -
L-arginine transport via diffusion (extracellular to periplasm) | L-Arginine [extracellular space] <=> L-Arginine [periplasm] | several | - | - | -
L-aspartate transport via diffusion (extracellular to periplasm) | L-Aspartate [extracellular space] <=> L-Aspartate [periplasm] | several | - | - | -
Butyrate transport via diffusion (extracellular to periplasm) | Butyrate (n-C4:0) [extracellular space] <=> Butyrate (n-C4:0) [periplasm] | several | - | WP_090042828.1 | -
Calcium (Ca+2) transport via diffusion (extracellular to periplasm) | Calcium [extracellular space] <=> Calcium [periplasm] | several | 3.6.3.8 | WP_090042828.1 | -
Cadmium (Cd+2) transport via diffusion (extracellular to periplasm) | Cadmium [extracellular space] <=> Cadmium [periplasm] | several | - | WP_090042828.1 | -
Chloride (Cl-1) transport via diffusion (extracellular to periplasm) | Chloride [extracellular space] <=> Chloride [periplasm] | several | - | WP_090042828.1 | -
CO2 transport via diffusion (extracellular to periplasm) | CO2 [extracellular space] <=> CO2 [periplasm] | several | - | WP_090042828.1 | -
Cobalt (Co+2) transport via diffusion (extracellular to periplasm) | Co2+ [extracellular space] <=> Co2+ [periplasm] | several | - | WP_090042828.1 | -
Copper (Cu+2) transport via diffusion (extracellular to periplasm) | Cu2+ [extracellular space] <=> Cu2+ [periplasm] | several | - | WP_090042828.1 | -
D-Alanine transport via diffusion (extracellular to periplasm) | D-Alanine [extracellular space] <=> D-Alanine [periplasm] | several | - | - | -
Ethanol transport via diffusion (extracellular to periplasm) | Ethanol [extracellular space] <=> Ethanol [periplasm] | several | - | WP_090042828.1 | -
Iron (II) transport via diffusion (extracellular to periplasm) | Fe2+ [extracellular space] <=> Fe2+ [periplasm] | several | - | WP_090042828.1 | -
Iron (III) transport via diffusion (extracellular to periplasm) | Fe3+ [extracellular space] <=> Fe3+ [periplasm] | several | - | WP_090042828.1 | -
Formate transport via diffusion (extracellular to periplasm) | Formate [extracellular space] <=> Formate [periplasm] | several | - | WP_090042828.1 | -
D-fructose transport via diffusion (extracellular to periplasm) | D-Fructose [extracellular space] <=> D-Fructose [periplasm] | several | - | - | -
D-glucuronat transport via diffusion (extracellular to periplasm) | D-Glucuronate [extracellular space] <=> D-Glucuronate [periplasm] | several | - | WP_090042828.1 | -
Glycerol transport via diffusion (extracellular to periplasm) | Glycerol [extracellular space] <=> Glycerol [periplasm] | several | - | WP_090042828.1 | -
H2O transport via diffusion (extracellular to periplasm) | H2O [extracellular space] <=> H2O [periplasm] | several | - | WP_090042828.1 (can also be spontaneous) | -
H2s transport via diffusion (extracellular to periplasm) | Hydrogen sulfide [extracellular space] <=> Hydrogen sulfide [periplasm] | several | - | - | -
Hydrogen transport via diffusion (extracellular to periplasm) | H2 [extracellular space] <=> H2 [periplasm] | several | - | WP_090042828.1 | -
L-histidine transport via diffusion (extracellular to periplasm) | L-Histidine [extracellular space] <=> L-Histidine [periplasm] | several | - | - | -
Proton transport via diffusion (extracellular to periplasm) | H+ [extracellular space] <=> H+ [periplasm] | several | - | WP_090042828.1 | -
Hypoxanthine transport via diffusion (extracellular to periplasm) | Hypoxanthine [extracellular space] <=> Hypoxanthine [periplasm] | several | - | WP_090042828.1 | -
L-isoleucine transport via diffusion (extracellular to periplasm) | L-Isoleucine [extracellular space] <=> L-Isoleucine [periplasm] | several | - | WP_090042828.1 | -
Potassium transport via diffusion (extracellular to periplasm) | Potassium [extracellular space] <=> Potassium [periplasm] | several | - | WP_090042828.1 | -
L-alanyl-L-glutamate transport via diffusion (extracellular to periplasm) | L-alanine-L-glutamate [extracellular space] <=> L-alanine-L-glutamate [periplasm] | several | - | - | -
L-leucine transport via diffusion (extracellular to periplasm) | L-Leucine [extracellular space] <=> L-Leucine [periplasm] | several | - | WP_090042828.1 | -
L-lysine transport via diffusion (extracellular to periplasm) | L-Lysine [extracellular space] <=> L-Lysine [periplasm] | several | - | WP_090042828.1 | -
Methanol transport via diffusion (extracellular to periplasm) | Methanol [extracellular space] <=> Methanol [periplasm] | several | - | WP_090042828.1 | -
Magnesium (Mg+2) transport via diffusion (extracellular to periplasm) | Magnesium [extracellular space] <=> Magnesium [periplasm] | several | - | WP_090042828.1 | -
Manganese (Mn+2) transport via diffusion (extracellular to periplasm) | Mn2+ [extracellular space] <=> Mn2+ [periplasm] | several | - | WP_090042828.1 | -
Molybdate transport via diffusion (extracellular to periplasm) | Molybdate [extracellular space] <=> Molybdate [periplasm] | several | - | WP_090042828.1 | -
Nitrious oxide transport via diffusion (extracellular to periplasm) | Nitrous oxide [extracellular space] <=> Nitrous oxide [periplasm] | several | - | - | -
Sodium transport via diffusion (extracellular to periplasm) | Sodium [extracellular space] <=> Sodium [periplasm] | several | - | WP_090042828.1 | -
Ammonia transport via diffusion (extracellular to periplasm) | Ammonium [extracellular space] <=> Ammonium [periplasm] | several | - | WP_090042828.1 (can also be spontaneous) | -
Nickel transport via diffusion (extracellular to periplasm) | Nickel [extracellular space] <=> Nickel [periplasm] | several | - | WP_090042828.1 | -
Nitrite transport via diffusion (extracellular to periplasm) | Nitrite [extracellular space] <=> Nitrite [periplasm] | several | - | WP_090042828.1 | -
Nitrate transport via diffusion (extracellular to periplasm) | Nitrate [extracellular space] <=> Nitrate [periplasm] | several | - | WP_090042828.1 | -
Phosphate transport via diffusion (extracellular to periplasm) | Phosphate [extracellular space] <=> Phosphate [periplasm] | several | - | WP_090042828.1 | -
Propionate transport via diffusion | Propionate (n-C3:0) [extracellular space] <=> Propionate (n-C3:0) [periplasm] | several | - | WP_090042828.1 | -
Putrescine transport via diffusion (extracellular to periplasm) | Putrescine [extracellular space] <=> Putrescine [periplasm] | several | - | - | -
Pyruvate transport via diffusion (extracellular to periplasm) | Pyruvate [extracellular space] <=> Pyruvate [periplasm] | several | - | WP_090042828.1 | -
Ribose transport via diffusion (extracellular to periplasm) | D-Ribose [extracellular space] <=> D-Ribose [periplasm] | several | - | - | -
L-serine transport via diffusion (extracellular to periplasm) | L-Serine [extracellular space] <=> L-Serine [periplasm] | several | - | - | -
Sulfite transport via diffusion (extracellular to periplasm) | Sulfite [extracellular space] <=> Sulfite [periplasm] | several | - | WP_090042828.1 | -
Sulfate transport via diffusion (extracellular to periplasm) | Sulfate [extracellular space] <=> Sulfate [periplasm] | several | - | WP_090042828.1 | -
L-threonine transport via diffusion (extracellular to periplasm) | L-Threonine [extracellular space] <=> L-Threonine [periplasm] | several | - | - | -
Trehalose transport via diffusion (extracellular to periplasm) | Trehalose [extracellular space] <=> Trehalose [periplasm] | several | - | - | -
L-valine transport via diffusion (extracellular to periplasm) | L-Valine [extracellular space] <=> L-Valine [periplasm] | several | - | WP_090042828.1 | -
Zinc (Zn+2) transport via diffusion (extracellular to periplasm) | Zinc [extracellular space] <=> Zinc [periplasm] | several | - | WP_090042828.1 | -

Subsystem: Transport, Outer Membrane Porin